Hydrogen sulfide biosynthesis in Haliscomenobacter hydrossis DSM 1100

Class: Sulfur metabolism. Proteins placed by automatic annotation (unreviewed entries).

Sub-pathway: sulfite from sulfate
Step 2 of 3: adenylyl-sulfate kinase (EC 2.7.1.25). Genes: cysC (Halhy_2968, F4L5G8)
  adenosine 5'-phosphosulfate + ATP = 3'-phosphoadenylyl sulfate + ADP + H(+) [RHEA:24152]
